DTTP biosynthesis in Dermatophilus congolensis

Class: Pyrimidine metabolism. Proteins placed by automatic annotation (unreviewed entries).

Member: thymidylate synthase (EC 2.1.1.45). Genes: thyA (SAMEA4475696_01459, A0A239VKE4)
  dUMP + (6R)-5,10-methylene-5,6,7,8-tetrahydrofolate = 7,8-dihydrofolate + dTMP [RHEA:12104]
